# p53 signaling pathway - Pseudopodoces humilis (Tibetan ground-tit)
KEGG pathway phi04115
Organism: Pseudopodoces humilis (Tibetan ground-tit) (Eukaryotes > Animals > Birds > Passeriformes)
Projected from a reference pathway through KEGG orthologs, so not all of it need apply to this organism.
Class: Cellular Processes > Cell growth and death

Interactions and regulation (reference wiring, genes placed by orthology)
- Key: -> activation, -| inhibition, => induced expression, =| repressed expression, --- binding, -+- dissociation, ..> indirect effect, -/- lost interaction, ... state change.
- ATM -> CHEK2; TP53 (phosphorylation)
- CHEK2 -> TP53 (phosphorylation)
- TP53 -> MDM2
- TP53 => CDKN1A; SFN; RPRM; GADD45A/GADD45G/GADD45B; GTSE1; FAS; PIDD1; 102101117 [TNFRSF10A_B]/102103547 [TNFRSF10A_B]; BAX; PMAIP1; TP53I3/EI24; SHISA5; PERP/102102608 [PERP]; ZMAT3; SIAH1; IGFBP3; ADGRB1; CD82; THBS1; SERPINB5; DDB2; RRM2/RRM2B; SESN1 group (SESN1, SESN3, SESN2, 102099274 [SESN1_3]); PTEN; TSC2; STEAP3; MDM2; COP1; RCHY1; CCNG1/CCNG2; PPM1D; TP73; SIVA1; AIFM2
- SFN -| the complex of CDK1 + CCNB2
- CDKN1A -| the complex of CDK4/CDK6 + CCND1/CCND2/CCND3; the complex of 102108666 [CDK2] + CCNE2/CCNE1
- GADD45A/GADD45G/GADD45B -| the complex of CDK1 + CCNB2
- 102101117 [TNFRSF10A_B]/102103547 [TNFRSF10A_B] ..> LOC102110759
- LOC102110759 -> CASP3
- SIVA1 -| BCL2L1; BCL2
- BCL2 -| BAX
- BCL2L1 -| BAX
- SIAH1 ..> CYCS
- CYCS -> CASP9
- CASP9 -> CASP3
- IGFBP3 -| IGF1
- ATR -> CHEK1; TP53 (phosphorylation)
- CHEK1 -> TP53 (phosphorylation)
- BID ..> CYCS
- APAF1 -> CASP9
- MDM4 -> MDM2
- MDM4 -| TP53
- PPP1R13L -| TP53

Genes
- PTEN (102106703): phosphatidylinositol 3,4,5-trisphosphate 3-phosphatase and dual-specificity protein phosphatase PTEN isoform X2 [K01110; EC 3.1.3.16, 3.1.3.48, 3.1.3.67]
- APAF1 (102103178): apoptotic protease-activating factor 1 isoform X1 [K02084]
- CDK1 (102104995): cyclin-dependent kinase 1 isoform X1 [K02087; EC 2.7.11.22, 2.7.11.23]
- CDK4 (102103942): cyclin-dependent kinase 4 [K02089; EC 2.7.11.22]
- CDK6 (102114646): cyclin-dependent kinase 6 [K02091; EC 2.7.11.22]
- BAX (102106020): apoptosis regulator BAX [K02159]
- BCL2 (102113262): apoptosis regulator Bcl-2 [K02161]
- CASP3 (102104322): caspase-3 [K02187; EC 3.4.22.56]
- 102108666: cyclin-dependent kinase 2 [K02206; EC 2.7.11.22]
- CHEK1 (102103508): serine/threonine-protein kinase Chk1 [K02216; EC 2.7.11.1]
- FAS (102102426): tumor necrosis factor receptor superfamily member 6 [K04390]
- LOC102110759 (102110759): uncharacterized protein LOC102110759 [K04398; EC 3.4.22.61]
- CASP9 (102108950): caspase-9 isoform X2 [K04399; EC 3.4.22.62]
- GADD45A (102102492): growth arrest and DNA damage-inducible protein GADD45 alpha [K04402]
- GADD45G (102109500): growth arrest and DNA damage-inducible protein GADD45 gamma [K04402]
- GADD45B (102109553): growth arrest and DNA damage-inducible protein GADD45 beta [K04402]
- TP53 (102101491): cellular tumor antigen p53 [K04451]
- CCND1 (102099659): G1/S-specific cyclin-D1 [K04503]
- SIAH1 (102110589): E3 ubiquitin-protein ligase SIAH1 isoform X1 [K04506; EC 2.3.2.27]
- BCL2L1 (102102822): bcl-2-like protein 1 [K04570]
- ADGRB1 (102111128): brain-specific angiogenesis inhibitor 1 [K04596]
- 102101117: tumor necrosis factor receptor superfamily member 10A isoform X1 [K04722]
- 102103547: LOW QUALITY PROTEIN: tumor necrosis factor receptor superfamily member 26-like [K04722]
- BID (102110606): BH3-interacting domain death agonist isoform X2 [K04726]
- ATM (102099369): serine-protein kinase ATM isoform X1 [K04728; EC 2.7.11.1]
- IGF1 (102112946): insulin-like growth factor I [K05459]
- CD82 (102107834): CD82 antigen [K06509]
- CDKN1A (102112135): cyclin-dependent kinase inhibitor 1 [K06625]
- CCNE2 (102111744): G1/S-specific cyclin-E2 isoform X2 [K06626]
- CCNE1 (102114128): G1/S-specific cyclin-E1 [K06626]
- ATR (102109906): serine/threonine-protein kinase ATR isoform X1 [K06640; EC 2.7.11.1]
- CHEK2 (102110514): serine/threonine-protein kinase Chk2 [K06641; EC 2.7.11.1]
- MDM2 (102099986): E3 ubiquitin-protein ligase Mdm2 isoform X1 [K06643; EC 2.3.2.27]
- SFN (102104723): 14-3-3 protein sigma [K06644]
- TSC2 (102110699): tuberin isoform X1 [K07207]
- CYCS (102113796): cytochrome c [K08738]
- MDM4 (102101182): protein Mdm4 [K10127]
- RPRM (102111017): reprimo, TP53-dependent G2 arrest mediator candidate [K10128]
- GTSE1 (102106481): G-2 and S-phase expressed protein 1 [K10129]
- PIDD1 (102104823): p53-induced death domain-containing protein 1 [K10130]
- PMAIP1 (102110157): phorbol-12-myristate-13-acetate-induced protein 1 [K10131]
- TP53I3 (102114729): quinone oxidoreductase PIG3 [K10133; EC 1.6.5.5]
- EI24 (102112130): etoposide-induced 2.4 mRNA [K10134]
- SHISA5 (102102253): protein shisa-5 [K10135]
- 102102608: TP53 apoptosis effector [K10136]
- PERP (102102798): TP53 apoptosis effector [K10136]
- ZMAT3 (102099337): zinc finger, matrin type 3 [K10137]
- IGFBP3 (102109965): insulin-like growth factor-binding protein 3 [K10138]
- SERPINB5 (102112686): serpin B5 [K10139]
- DDB2 (102113625): LOW QUALITY PROTEIN: DNA damage-binding protein 2 [K10140]
- 102099274: sestrin 1/3 [K10141]
- SESN1 (102100340): sestrin 1/3 [K10141]
- SESN3 (102108485): sestrin 1/3 [K10141]
- STEAP3 (102104145): metalloreductase STEAP3 [K10142; EC 1.16.1.-]
- COP1 (102112259): E3 ubiquitin-protein ligase RFWD2 isoform X1 [K10143; EC 2.3.2.27]
- RCHY1 (102110475): RING finger and CHY zinc finger domain-containing protein 1 [K10144; EC 2.3.2.27]
- CCNG1 (102110834): cyclin G1 [K10145]
- CCNG2 (102104181): cyclin-G2 [K10146]
- PPM1D (102099160): protein phosphatase 1D [K10147; EC 3.1.3.16]
- TP73 (102101417): tumor protein p73 [K10148]
- CCND2 (102114518): G1/S-specific cyclin-D2 isoform X1 [K10151]
- CCND3 (102106455): G1/S-specific cyclin-D3 [K10152]
- RRM2 (102105482): ribonucleoside-diphosphate reductase subunit M2 [K10808; EC 1.17.4.1]
- RRM2B (102105901): ribonucleoside-diphosphate reductase subunit M2 B [K10808; EC 1.17.4.1]
- THBS1 (102103663): thrombospondin-1 [K16857]
- GORAB (102112761): RAB6-interacting golgin isoform X2 [K19748]
- SESN2 (102102034): sestrin 2 [K20394]
- CCNB2 (102109952): G2/mitotic-specific cyclin-B2 [K21770]
- SIVA1 (102105115): apoptosis regulatory protein Siva [K22744]
- AIFM2 (102100149): apoptosis-inducing factor 2 [K22745]
- PPP1R13L (102114463): RelA-associated inhibitor [K27356]
